# Two-component system - Globicatella sanguinis
KEGG pathway gsg02020
Organism: Globicatella sanguinis (Prokaryotes > Bacteria > Bacilli > Globicatella)
Genes are placed on KEGG's reference pathway by orthology. The organism may not use every step.
Only part of this genome's gene assignments is listed here.
Class: Environmental Information Processing > Signal transduction

[Interactions and regulation (reference wiring, genes placed by orthology)]
  CYJ72_000195 [liaR] induces expression of CYJ72_000195 [liaR].
  walK activates yycF by phosphorylation.

[Genes]
  CYJ72_003755: acetyl-CoA C-acetyltransferase [K00626; EC 2.3.1.9]
  citF (CYJ72_006335): citrate lyase subunit alpha / citrate CoA-transferase [K01643; EC 2.8.3.10]
  citE (CYJ72_006330): citrate lyase subunit beta / citryl-CoA lyase [K01644; EC 4.1.3.34]
  citD (CYJ72_006325): citrate lyase subunit gamma (acyl carrier protein) [K01646]
  citC (CYJ72_000535): [citrate (pro-3S)-lyase] ligase [K01910; EC 6.2.1.22]
  glnA (CYJ72_005860): glutamine synthetase [K01915; EC 6.3.1.2]
  dnaA (CYJ72_005765): chromosomal replication initiator protein [K02313]
  citX (CYJ72_006340): holo-ACP synthase [K05964; EC 2.7.7.61]
  citG (CYJ72_000525): triphosphoribosyl-dephospho-CoA synthase [K05966; EC 2.4.2.52]
  CYJ72_005775: M15 family metallopeptidase [K07260; EC 3.4.17.14]
  walK (CYJ72_007475): two-component system, OmpR family, sensor histidine kinase VicK [K07652; EC 2.7.13.3]
  yycF (CYJ72_007470): two-component system, OmpR family, response regulator VicR [K07668]
  CYJ72_005225: sensor histidine kinase [K07718; EC 2.7.13.3]
  CYJ72_000195: response regulator transcription factor [K11618]
  liaF (CYJ72_000185): lia operon protein LiaF [K11622]
  CYJ72_007585: low molecular weight protein-tyrosine-phosphatase [K25307; EC 3.1.3.48]
